Organism: Acidobacterium capsulatum ATCC 51196. Proteins placed by automatic annotation (unreviewed entries).

Sub-pathway: L-threonine from L-aspartate
Step 1 of 5: aspartate kinase (EC 2.7.2.4). Genes: ACP_1464 (C1F655)
  L-aspartate + ATP = 4-phospho-L-aspartate + ADP [RHEA:23776]
Step 3 of 5: homoserine dehydrogenase (EC 1.1.1.3). Genes: ACP_0317 (C1F9U1)
  L-homoserine + NADP(+) = L-aspartate 4-semialdehyde + NADPH + H(+) [RHEA:15761]
Step 4 of 5: homoserine kinase (EC 2.7.1.39). Genes: thrB (ACP_0229, C1F976)
  L-homoserine + ATP = O-phospho-L-homoserine + ADP + H(+) [RHEA:13985]

Pathway: L-threonine biosynthesis (amino-acid biosynthesis) in Acidobacterium capsulatum ATCC 51196.
